(S)-allantoin degradation in Thermostaphylospora chromogena

Class: Nitrogen metabolism. Proteins placed by automatic annotation (unreviewed entries).

Sub-pathway: (S)-ureidoglycolate from allantoate (aminidohydrolase route)
Step 1 of 1: allantoicase (EC 3.5.3.4). Genes: alc (SAMN04489764_3423, A0A1H1G7M7)
  allantoate + H2O = (S)-ureidoglycolate + urea [RHEA:11016]
